Glycerophospholipid metabolism in Tepidimonas fonticaldi PL17
Subsystem of EMBL GEMs Tepidimonas fonticaldi PL17, a genome-scale metabolic model of Tepidimonas fonticaldi PL17. It holds 141 reactions and 16 genes.
The model file names no subsystems; reactions are grouped by the subsystem or pathway that their identifiers have in BiGG, VMH, KEGG or MetaCyc, so a group may be only a fragment of its pathway.

1. 2-acyl-glycerophospho-ethanolamine acyltransferase (n-C16:1)
   2-Acyl-sn-glycero-3-phosphoethanolamine (n-C16:1) + ATP + Hexadecenoate (n-C16:1) -> AMP + Phosphatidylethanolamine (dihexadec-9enoyl, n-C16:1) + Diphosphate  (cytosol)

2. 2-acyl-glycerophospho-ethanolamine acyltransferase (n-C18:1)
   2-Acyl-sn-glycero-3-phosphoethanolamine (n-C18:1) + ATP + Octadecenoate (n-C18:1) -> AMP + Phosphatidylethanolamine (dioctadec-11-enoyl, n-C18:1) + Diphosphate  (cytosol)

3. 2-acyl-glycerophospho-glycerol acyltransferase (n-C16:1)
   2-Acyl-sn-glycero-3-phosphoglycerol (n-C16:1) + ATP + Hexadecenoate (n-C16:1) -> AMP + Phosphatidylglycerol (dihexadec-9-enoyl, n-C16:1) + Diphosphate  (cytosol)

4. 2-acyl-glycerophospho-glycerol acyltransferase (n-C18:1)
   2-Acyl-sn-glycero-3-phosphoglycerol (n-C18:1) + ATP + Octadecenoate (n-C18:1) -> AMP + Phosphatidylglycerol (dioctadec-11-enoyl, n-C18:1) + Diphosphate  (cytosol)

5. Acyl-(acyl carrier protein):phosphate acyltransferase (C12:0)
   Dodecanoyl-ACP (n-C12:0ACP) + H+ + Phosphate -> Acyl carrier protein + Dodecanoly-phosphate (n-C12:0)  (cytosol)
   Genes: WP_068606723.1 or (WP_068606668.1 and WP_068606723.1)

6. Acyl-phosphate:glycerol-3-phosphate acyltransferase (C12:0)
   Dodecanoly-phosphate (n-C12:0) + Glycerol 3-phosphate -> 1-dodecanoyl-sn-glycerol 3-phosphate + H+ + Phosphate  (cytosol)
   Genes: WP_068609874.1

7. 1-tetradecanoyl-sn-glycerol 3-phosphate O-acyltransferase (n-C12:0), EC 2.3.1.51
   1-dodecanoyl-sn-glycerol 3-phosphate + Dodecanoyl-ACP (n-C12:0ACP) -> Acyl carrier protein + 1,2-didodecanoyl-sn-glycerol 3-phosphate  (cytosol)
   Genes: WP_068606968.1

8. CDP-diacylglycerol synthetase (n-C12:0), EC 2.7.7.41
   CTP + H+ + 1,2-didodecanoyl-sn-glycerol 3-phosphate -> CDP-1,2-didodecanoylglycerol + Diphosphate  (cytosol)
   Genes: WP_068606347.1

9. Phosphatidylglycerol synthase (n-C12:0), EC 2.7.8.5
   CDP-1,2-didodecanoylglycerol + Glycerol 3-phosphate -> CMP + H+ + Phosphatidylglycerophosphate (didodecanoyl, n-C12:0)  (cytosol)
   Genes: WP_068607446.1

10. Phosphatidylglycerol phosphate phosphatase (n-C14:0), EC 3.1.3.27
   H2O + Phosphatidylglycerophosphate (didodecanoyl, n-C12:0) -> Phosphatidylglycerol (didodecanoyl, n-C12:0) + Phosphate  (cytosol)
   Genes: WP_082955358.1 or WP_082955578.1

11. Phosphatidylserine syntase (n-C12:0), EC 2.7.8.8
   CDP-1,2-didodecanoylglycerol + L-Serine -> CMP + H+ + Phosphatidylserine (didodecanoyl, n-C12:0)  (cytosol)
   Genes: WP_068609425.1

12. Phosphatidylserine decarboxylase (n-C12:0), EC 4.1.1.65
   H+ + Phosphatidylserine (didodecanoyl, n-C12:0) -> CO2 + Phosphatidylethanolamine (didodecanoyl, n-C12:0)  (cytosol)
   Genes: WP_068606246.1

13. Phosphatidate phosphatase (n-C12:0)
   H2O + 1,2-didodecanoyl-sn-glycerol 3-phosphate -> 1,2-Diacyl-sn-glycerol (didodecanoyl, n-C12:0) + Phosphate  (cytosol)
   Genes: WP_082955578.1

14. Diacylglycerol kinase (n-C12:0)
   1,2-Diacyl-sn-glycerol (didodecanoyl, n-C12:0) + ATP -> ADP + H+ + 1,2-didodecanoyl-sn-glycerol 3-phosphate  (cytosol)
   Genes: WP_068610792.1

15. Acyl-(acyl carrier protein):phosphate acyltransferase (C14:0)
   H+ + Myristoyl-ACP (n-C14:0ACP) + Phosphate -> Acyl carrier protein + Tetradecanoyl-phosphate (n-C14:0)  (cytosol)
   Genes: WP_068606723.1 or (WP_068606668.1 and WP_068606723.1)

16. Acyl-phosphate:glycerol-3-phosphate acyltransferase (C14:0)
   Glycerol 3-phosphate + Tetradecanoyl-phosphate (n-C14:0) -> 1-tetradecanoyl-sn-glycerol 3-phosphate + H+ + Phosphate  (cytosol)
   Genes: WP_068609874.1

17. 1-tetradecanoyl-sn-glycerol 3-phosphate O-acyltransferase (n-C14:0), EC 2.3.1.51
   1-tetradecanoyl-sn-glycerol 3-phosphate + Myristoyl-ACP (n-C14:0ACP) -> Acyl carrier protein + 1,2-ditetradecanoyl-sn-glycerol 3-phosphate  (cytosol)
   Genes: WP_068606968.1

18. CDP-diacylglycerol synthetase (n-C14:0), EC 2.7.7.41
   CTP + H+ + 1,2-ditetradecanoyl-sn-glycerol 3-phosphate -> CDP-1,2-ditetradecanoylglycerol + Diphosphate  (cytosol)

19. Phosphatidylglycerol synthase (n-C14:0)
   CDP-1,2-ditetradecanoylglycerol + Glycerol 3-phosphate -> CMP + H+ + Phosphatidylglycerophosphate (ditetradecanoyl, n-C14:0)  (cytosol)
   Genes: WP_068607446.1

20. Phosphatidylglycerol phosphate phosphatase (n-C14:0)
   H2O + Phosphatidylglycerophosphate (ditetradecanoyl, n-C14:0) -> Phosphatidylglycerol (ditetradecanoyl, n-C14:0) + Phosphate  (cytosol)
   Genes: WP_082955578.1

21. Phosphatidylserine syntase (n-C14:0)
   CDP-1,2-ditetradecanoylglycerol + L-Serine -> CMP + H+ + Phosphatidylserine (ditetradecanoyl, n-C14:0)  (cytosol)

22. Phosphatidylserine decarboxylase (n-C14:0)
   H+ + Phosphatidylserine (ditetradecanoyl, n-C14:0) -> CO2 + Phosphatidylethanolamine (ditetradecanoyl, n-C14:0)  (cytosol)
   Genes: WP_068606246.1

23. Phosphatidate phosphatase (n-C14:0)
   H2O + 1,2-ditetradecanoyl-sn-glycerol 3-phosphate -> 1,2-Diacyl-sn-glycerol (ditetradecanoyl, n-C14:0) + Phosphate  (cytosol)
   Genes: WP_082955578.1

24. Diacylglycerol kinase (n-C14:0)
   1,2-Diacyl-sn-glycerol (ditetradecanoyl, n-C14:0) + ATP -> ADP + H+ + 1,2-ditetradecanoyl-sn-glycerol 3-phosphate  (cytosol)
   Genes: WP_068610792.1

25. Acyl-(acyl carrier protein):phosphate acyltransferase (C14:1)
   H+ + Phosphate + Cis-tetradec-7-enoyl-[acyl-carrier protein] (n-C14:1) -> Acyl carrier protein + Tetradecanoyl-phosphate (n-C14:1)  (cytosol)
   Genes: WP_068606723.1 or (WP_068606668.1 and WP_068606723.1)

26. Acyl-phosphate:glycerol-3-phosphate acyltransferase (C14:1)
   Glycerol 3-phosphate + Tetradecanoyl-phosphate (n-C14:1) -> 1-tetradec-7-enoyl-sn-glycerol 3-phosphate + H+ + Phosphate  (cytosol)
   Genes: WP_068609874.1

27. 1-tetradec-7-enoyl-sn-glycerol 3-phosphate O-acyltransferase (n-C14:1), EC 2.3.1.51
   1-tetradec-7-enoyl-sn-glycerol 3-phosphate + Cis-tetradec-7-enoyl-[acyl-carrier protein] (n-C14:1) -> Acyl carrier protein + 1,2-ditetradec-7-enoyl-sn-glycerol 3-phosphate  (cytosol)
   Genes: WP_068606968.1

28. CDP-diacylglycerol synthetase (n-C14:1), EC 2.7.7.41
   CTP + H+ + 1,2-ditetradec-7-enoyl-sn-glycerol 3-phosphate -> CDP-1,2-ditetradec-7-enoylglycerol + Diphosphate  (cytosol)

29. Phosphatidylglycerol synthase (n-C14:1)
   CDP-1,2-ditetradec-7-enoylglycerol + Glycerol 3-phosphate -> CMP + H+ + Phosphatidylglycerophosphate (ditetradec-7-enoyl, n-C14:1)  (cytosol)
   Genes: WP_068607446.1

30. Phosphatidylglycerol phosphate phosphatase (n-C14:1)
   H2O + Phosphatidylglycerophosphate (ditetradec-7-enoyl, n-C14:1) -> Phosphatidylglycerol (ditetradec-7-enoyl, n-C14:1) + Phosphate  (cytosol)
   Genes: WP_082955578.1

31. Phosphatidylserine syntase (n-C14:1)
   CDP-1,2-ditetradec-7-enoylglycerol + L-Serine -> CMP + H+ + Phosphatidylserine (ditetradec-7-enoyl, n-C14:1)  (cytosol)

32. Phosphatidylserine decarboxylase (n-C14:1)
   H+ + Phosphatidylserine (ditetradec-7-enoyl, n-C14:1) -> CO2 + Phosphatidylethanolamine (ditetradec-7-enoyl, n-C14:1)  (cytosol)
   Genes: WP_068606246.1

33. Phosphatidate phosphatase (n-C14:1)
   H2O + 1,2-ditetradec-7-enoyl-sn-glycerol 3-phosphate -> 1,2-Diacyl-sn-glycerol (ditetradec-7-enoyl, n-C14:1) + Phosphate  (cytosol)
   Genes: WP_082955578.1

34. Diacylglycerol kinase (n-C14:1)
   1,2-Diacyl-sn-glycerol (ditetradec-7-enoyl, n-C14:1) + ATP -> ADP + H+ + 1,2-ditetradec-7-enoyl-sn-glycerol 3-phosphate  (cytosol)
   Genes: WP_068610792.1

35. Acyl-(acyl carrier protein):phosphate acyltransferase (C16:0)
   H+ + Palmitoyl-ACP (n-C16:0ACP) + Phosphate -> Acyl carrier protein + Hexadecanoyl-phosphate (n-C16:0)  (cytosol)
   Genes: WP_068606723.1 or (WP_068606668.1 and WP_068606723.1)

36. Acyl-phosphate:glycerol-3-phosphate acyltransferase (C16:0)
   Glycerol 3-phosphate + Hexadecanoyl-phosphate (n-C16:0) -> 1-hexadecanoyl-sn-glycerol 3-phosphate + H+ + Phosphate  (cytosol)
   Genes: WP_068609874.1

37. 1-hexadecanoyl-sn-glycerol 3-phosphate O-acyltransferase (n-C16:0), EC 2.3.1.51
   1-hexadecanoyl-sn-glycerol 3-phosphate + Palmitoyl-ACP (n-C16:0ACP) -> Acyl carrier protein + 1,2-dihexadecanoyl-sn-glycerol 3-phosphate  (cytosol)
   Genes: WP_068606968.1

38. CDP-diacylglycerol synthetase (n-C16:0), EC 2.7.7.41
   CTP + H+ + 1,2-dihexadecanoyl-sn-glycerol 3-phosphate -> CDP-1,2-dihexadecanoylglycerol + Diphosphate  (cytosol)
   Genes: WP_068606347.1

39. Phosphatidylglycerol synthase (n-C16:0), EC 2.7.8.5
   CDP-1,2-dihexadecanoylglycerol + Glycerol 3-phosphate -> CMP + H+ + Phosphatidylglycerophosphate (dihexadecanoyl, n-C16:0)  (cytosol)
   Genes: WP_068607446.1

40. Phosphatidylglycerol phosphate phosphatase (n-C16:0), EC 3.1.3.27
   H2O + Phosphatidylglycerophosphate (dihexadecanoyl, n-C16:0) -> Phosphatidylglycerol (dihexadecanoyl, n-C16:0) + Phosphate  (cytosol)
   Genes: WP_082955358.1 or WP_082955578.1

41. Phosphatidylserine syntase (n-C16:0), EC 2.7.8.8
   CDP-1,2-dihexadecanoylglycerol + L-Serine -> CMP + H+ + Phosphatidylserine (dihexadecanoyl, n-C16:0)  (cytosol)
   Genes: WP_068609425.1

42. Phosphatidylserine decarboxylase (n-C16:0), EC 4.1.1.65
   H+ + Phosphatidylserine (dihexadecanoyl, n-C16:0) -> CO2 + Phosphatidylethanolamine (dihexadecanoyl, n-C16:0)  (cytosol)
   Genes: WP_068606246.1

43. Phosphatidate phosphatase (n-C16:0), EC 3.1.3.4
   H2O + 1,2-dihexadecanoyl-sn-glycerol 3-phosphate -> 1,2-Diacyl-sn-glycerol (dihexadecanoyl, n-C16:0) + Phosphate  (cytosol)
   Genes: WP_082955578.1

44. Diacylglycerol kinase (n-C16:0), EC 2.7.1.107
   1,2-Diacyl-sn-glycerol (dihexadecanoyl, n-C16:0) + ATP -> ADP + H+ + 1,2-dihexadecanoyl-sn-glycerol 3-phosphate  (cytosol)
   Genes: WP_068610792.1

45. Acyl-(acyl carrier protein):phosphate acyltransferase (C16:1)
   H+ + Cis-hexadec-9-enoyl-[acyl-carrier protein] (n-C16:1) + Phosphate -> Acyl carrier protein + Hexadecanoyl-phosphate (n-C16:1)  (cytosol)
   Genes: WP_068606723.1 or (WP_068606668.1 and WP_068606723.1)

46. Acyl-phosphate:glycerol-3-phosphate acyltransferase (C16:1)
   Glycerol 3-phosphate + Hexadecanoyl-phosphate (n-C16:1) -> 1-hexadec-9-enoyl-sn-glycerol 3-phosphate + H+ + Phosphate  (cytosol)
   Genes: WP_068609874.1

47. 1-hexadec-7-enoyl-sn-glycerol 3-phosphate O-acyltransferase (n-C16:1), EC 2.3.1.51
   1-hexadec-9-enoyl-sn-glycerol 3-phosphate + Cis-hexadec-9-enoyl-[acyl-carrier protein] (n-C16:1) -> Acyl carrier protein + 1,2-dihexadec-9-enoyl-sn-glycerol 3-phosphate  (cytosol)
   Genes: WP_068606968.1

48. CDP-diacylglycerol synthetase (n-C16:1), EC 2.7.7.41
   CTP + H+ + 1,2-dihexadec-9-enoyl-sn-glycerol 3-phosphate -> CDP-1,2-dihexadec-9-enoylglycerol + Diphosphate  (cytosol)
   Genes: WP_068606347.1

49. Phosphatidylglycerol synthase (n-C16:1), EC 2.7.8.5
   CDP-1,2-dihexadec-9-enoylglycerol + Glycerol 3-phosphate -> CMP + H+ + Phosphatidylglycerophosphate (dihexadec-9-enoyl, n-C16:1)  (cytosol)
   Genes: WP_068607446.1

50. Phosphatidylglycerol phosphate phosphatase (n-C16:1), EC 3.1.3.27
   H2O + Phosphatidylglycerophosphate (dihexadec-9-enoyl, n-C16:1) -> Phosphatidylglycerol (dihexadec-9-enoyl, n-C16:1) + Phosphate  (cytosol)
   Genes: WP_082955358.1 or WP_082955578.1

51. Phosphatidylserine syntase (n-C16:1), EC 2.7.8.8
   CDP-1,2-dihexadec-9-enoylglycerol + L-Serine -> CMP + H+ + Phosphatidylserine (dihexadec-9-enoyl, n-C16:1)  (cytosol)
   Genes: WP_068609425.1

52. Phosphatidylserine decarboxylase (n-C16:1), EC 4.1.1.65
   H+ + Phosphatidylserine (dihexadec-9-enoyl, n-C16:1) -> CO2 + Phosphatidylethanolamine (dihexadec-9enoyl, n-C16:1)  (cytosol)
   Genes: WP_068606246.1

53. Phosphatidate phosphatase (n-C16:1)
   H2O + 1,2-dihexadec-9-enoyl-sn-glycerol 3-phosphate -> 1,2-Diacyl-sn-glycerol (dihexadec-9-enoyl, n-C16:1) + Phosphate  (cytosol)
   Genes: WP_082955578.1

54. Diacylglycerol kinase (n-C16:1)
   1,2-Diacyl-sn-glycerol (dihexadec-9-enoyl, n-C16:1) + ATP -> ADP + H+ + 1,2-dihexadec-9-enoyl-sn-glycerol 3-phosphate  (cytosol)
   Genes: WP_068610792.1

55. Acyl-(acyl carrier protein):phosphate acyltransferase (C18:0)
   H+ + Octadecanoyl-ACP (n-C18:0ACP) + Phosphate -> Acyl carrier protein + Octadecanoyl-phosphate (n-C18:0)  (cytosol)
   Genes: WP_068606723.1 or (WP_068606668.1 and WP_068606723.1)

56. Acyl-phosphate:glycerol-3-phosphate acyltransferase (C18:0)
   Glycerol 3-phosphate + Octadecanoyl-phosphate (n-C18:0) -> 1-octadecanoyl-sn-glycerol 3-phosphate + H+ + Phosphate  (cytosol)
   Genes: WP_068609874.1

57. 1-octadecanoyl-sn-glycerol 3-phosphate O-acyltransferase (n-C18:0), EC 2.3.1.51
   1-octadecanoyl-sn-glycerol 3-phosphate + Octadecanoyl-ACP (n-C18:0ACP) -> Acyl carrier protein + 1,2-dioctadecanoyl-sn-glycerol 3-phosphate  (cytosol)
   Genes: WP_068606968.1

58. CDP-diacylglycerol synthetase (n-C18:0), EC 2.7.7.41
   CTP + H+ + 1,2-dioctadecanoyl-sn-glycerol 3-phosphate -> CDP-1,2-dioctadecanoylglycerol + Diphosphate  (cytosol)
   Genes: WP_068606347.1

59. Phosphatidylglycerol synthase (n-C18:0), EC 2.7.8.5
   CDP-1,2-dioctadecanoylglycerol + Glycerol 3-phosphate -> CMP + H+ + Phosphatidylglycerophosphate (dioctadecanoyl, n-C18:0)  (cytosol)
   Genes: WP_068607446.1

60. Phosphatidylglycerol phosphate phosphatase (n-C18:0), EC 3.1.3.27
   H2O + Phosphatidylglycerophosphate (dioctadecanoyl, n-C18:0) -> Phosphatidylglycerol (dioctadecanoyl, n-C18:0) + Phosphate  (cytosol)
   Genes: WP_082955358.1 or WP_082955578.1

61. Phosphatidylserine syntase (n-C18:0), EC 2.7.8.8
   CDP-1,2-dioctadecanoylglycerol + L-Serine -> CMP + H+ + Phosphatidylserine (dioctadecanoyl, n-C18:0)  (cytosol)
   Genes: WP_068609425.1

62. Phosphatidylserine decarboxylase (n-C18:0), EC 4.1.1.65
   H+ + Phosphatidylserine (dioctadecanoyl, n-C18:0) -> CO2 + Phosphatidylethanolamine (dioctadecanoyl, n-C18:0)  (cytosol)
   Genes: WP_068606246.1

63. Phosphatidate phosphatase (n-C18:0)
   H2O + 1,2-dioctadecanoyl-sn-glycerol 3-phosphate -> 1,2-Diacyl-sn-glycerol (dioctadecanoyl, n-C18:0) + Phosphate  (cytosol)
   Genes: WP_082955578.1

64. Diacylglycerol kinase (n-C18:0)
   1,2-Diacyl-sn-glycerol (dioctadecanoyl, n-C18:0) + ATP -> ADP + H+ + 1,2-dioctadecanoyl-sn-glycerol 3-phosphate  (cytosol)
   Genes: WP_068610792.1

65. Acyl-(acyl carrier protein):phosphate acyltransferase (C18:1)
   H+ + Cis-octadec-11-enoyl-[acyl-carrier protein] (n-C18:1) + Phosphate -> Acyl carrier protein + Octadecanoyl-phosphate (n-C18:1)  (cytosol)
   Genes: WP_068606723.1 or (WP_068606668.1 and WP_068606723.1)

66. Acyl-phosphate:glycerol-3-phosphate acyltransferase (C18:1)
   Glycerol 3-phosphate + Octadecanoyl-phosphate (n-C18:1) -> 1-octadec-11-enoyl-sn-glycerol 3-phosphate + H+ + Phosphate  (cytosol)
   Genes: WP_068609874.1

67. 1-octadec-7-enoyl-sn-glycerol 3-phosphate O-acyltransferase (n-C18:1), EC 2.3.1.51
   1-octadec-11-enoyl-sn-glycerol 3-phosphate + Cis-octadec-11-enoyl-[acyl-carrier protein] (n-C18:1) -> Acyl carrier protein + 1,2-dioctadec-11-enoyl-sn-glycerol 3-phosphate  (cytosol)
   Genes: WP_068606968.1

68. CDP-diacylglycerol synthetase (n-C18:1), EC 2.7.7.41
   CTP + H+ + 1,2-dioctadec-11-enoyl-sn-glycerol 3-phosphate -> CDP-1,2-dioctadec-11-enoylglycerol + Diphosphate  (cytosol)
   Genes: WP_068606347.1

69. Phosphatidylglycerol synthase (n-C18:1), EC 2.7.8.5
   CDP-1,2-dioctadec-11-enoylglycerol + Glycerol 3-phosphate -> CMP + H+ + Phosphatidylglycerophosphate (dioctadec-11-enoyl, n-C18:1)  (cytosol)
   Genes: WP_068607446.1

70. Phosphatidylglycerol phosphate phosphatase (n-C18:1), EC 3.1.3.27
   H2O + Phosphatidylglycerophosphate (dioctadec-11-enoyl, n-C18:1) -> Phosphatidylglycerol (dioctadec-11-enoyl, n-C18:1) + Phosphate  (cytosol)
   Genes: WP_082955358.1 or WP_082955578.1

71. Phosphatidylserine syntase (n-C18:1), EC 2.7.8.8
   CDP-1,2-dioctadec-11-enoylglycerol + L-Serine -> CMP + H+ + Phosphatidylserine (dioctadec-11-enoyl, n-C18:1)  (cytosol)
   Genes: WP_068609425.1

72. Phosphatidylserine decarboxylase (n-C18:1), EC 4.1.1.65
   H+ + Phosphatidylserine (dioctadec-11-enoyl, n-C18:1) -> CO2 + Phosphatidylethanolamine (dioctadec-11-enoyl, n-C18:1)  (cytosol)
   Genes: WP_068606246.1

73. Phosphatidate phosphatase (n-C18:1)
   H2O + 1,2-dioctadec-11-enoyl-sn-glycerol 3-phosphate -> 1,2-Diacyl-sn-glycerol (dioctadec-11-enoyl, n-C18:1) + Phosphate  (cytosol)
   Genes: WP_082955578.1

74. Diacylglycerol kinase (n-C18:1)
   1,2-Diacyl-sn-glycerol (dioctadec-11-enoyl, n-C18:1) + ATP -> ADP + H+ + 1,2-dioctadec-11-enoyl-sn-glycerol 3-phosphate  (cytosol)
   Genes: WP_068610792.1

75. Lysophospholipase L2 (2-acylglycerophosphoethanolamine, n-C12:0)
   2-Acyl-sn-glycero-3-phosphoethanolamine (n-C12:0) + H2O -> Dodecanoate (n-C12:0) + Sn-Glycero-3-phosphoethanolamine + H+  (cytosol)

76. 2-acyl-glycerophospho-glycerol acyltransferase (n-C12:0)
   2-Acyl-sn-glycero-3-phosphoglycerol (n-C12:0) + ATP + Dodecanoate (n-C12:0) -> AMP + Phosphatidylglycerol (didodecanoyl, n-C12:0) + Diphosphate  (cytosol)

77. Glycerophosphodiester phosphodiesterase (Glycerophosphoethanolamine), EC 3.1.4.46
   Sn-Glycero-3-phosphoethanolamine + H2O -> Ethanolamine + Glycerol 3-phosphate + H+  (cytosol)
   Genes: WP_068607747.1

78. Glycerol-3-phosphate dehydrogenase (NAD), EC 1.1.1.94
   Glycerol 3-phosphate + NAD+ <-> Dihydroxyacetone phosphate + H+ + NADH  (cytosol)
   Genes: WP_068608954.1 or WP_068609478.1

79. Glycerol-3-phosphate dehydrogenase (NADP), EC 1.1.1.94
   Dihydroxyacetone phosphate + H+ + NADPH -> Glycerol 3-phosphate + NADP+  (cytosol)
   Genes: WP_068608954.1

80. Lysophospholipase L2 (2-acylglycerophosphoethanolamine, n-C14:0)
   2-Acyl-sn-glycero-3-phosphoethanolamine (n-C14:0) + H2O -> Sn-Glycero-3-phosphoethanolamine + H+ + Tetradecanoate (n-C14:0)  (cytosol)

81. 2-acyl-glycerophospho-glycerol acyltransferase (n-C14:0)
   2-Acyl-sn-glycero-3-phosphoglycerol (n-C14:0) + ATP + Tetradecanoate (n-C14:0) -> AMP + Phosphatidylglycerol (ditetradecanoyl, n-C14:0) + Diphosphate  (cytosol)

82. Lysophospholipase L2 (2-acylglycerophosphoethanolamine, n-C14:1)
   2-Acyl-sn-glycero-3-phosphoethanolamine (n-C14:1) + H2O -> Sn-Glycero-3-phosphoethanolamine + H+ + Tetradecenoate (n-C14:1)  (cytosol)

83. 2-acyl-glycerophospho-glycerol acyltransferase (n-C14:1)
   2-Acyl-sn-glycero-3-phosphoglycerol (n-C14:1) + ATP + Tetradecenoate (n-C14:1) -> AMP + Phosphatidylglycerol (ditetradec-7-enoyl, n-C14:1) + Diphosphate  (cytosol)

84. Lysophospholipase L2 (2-acylglycerophosphoethanolamine, n-C16:0), EC 3.1.1.5
   2-Acyl-sn-glycero-3-phosphoethanolamine (n-C16:0) + H2O -> Sn-Glycero-3-phosphoethanolamine + H+ + Hexadecanoate (n-C16:0)  (cytosol)

85. 2-acyl-glycerophospho-glycerol acyltransferase (n-C16:0)
   2-Acyl-sn-glycero-3-phosphoglycerol (n-C16:0) + ATP + Hexadecanoate (n-C16:0) -> AMP + Phosphatidylglycerol (dihexadecanoyl, n-C16:0) + Diphosphate  (cytosol)

86. Lysophospholipase L2 (2-acylglycerophosphoethanolamine, n-C18:0), EC 3.1.1.5
   2-Acyl-sn-glycero-3-phosphoethanolamine (n-C18:0) + H2O -> Sn-Glycero-3-phosphoethanolamine + H+ + Octadecanoate (n-C18:0)  (cytosol)

87. 2-acyl-glycerophospho-glycerol acyltransferase (n-C18:0)
   2-Acyl-sn-glycero-3-phosphoglycerol (n-C18:0) + ATP + Octadecanoate (n-C18:0) -> AMP + Phosphatidylglycerol (dioctadecanoyl, n-C18:0) + Diphosphate  (cytosol)

88. Phosphatidylglycerol phosphate phosphatase (periplasm, n-C14:0), EC 3.1.3.27
   H2O + Phosphatidylglycerophosphate (didodecanoyl, n-C12:0) -> Phosphatidylglycerol (didodecanoyl, n-C12:0) + Phosphate  (periplasm)
   Genes: WP_082955358.1 or WP_082955578.1

89. Cardiolipin synthase (periplasmic, n-C12:0)
   2 Phosphatidylglycerol (didodecanoyl, n-C12:0) <-> Cardiolipin (tetradodecanoyl, n-C12:0) + Glycerol  (periplasm)
   Genes: WP_068609850.1

90. Cardiolipin hydrolase (periplasm, n-C12:0)
   Cardiolipin (tetradodecanoyl, n-C12:0) + H2O -> H+ + 1,2-didodecanoyl-sn-glycerol 3-phosphate + Phosphatidylglycerol (didodecanoyl, n-C12:0)  (periplasm)

91. Phospholipase A2 (phosphatidate, n-C12:0) (periplasm), EC 3.1.1.4
   H2O + 1,2-didodecanoyl-sn-glycerol 3-phosphate -> 1-dodecanoyl-sn-glycerol 3-phosphate + Dodecanoate (n-C12:0) + H+  (periplasm)

92. Lysophospholipase L1 (2-acylglycerophosphotidate, n-C12:0) (periplasm), EC 3.1.1.5
   1-dodecanoyl-sn-glycerol 3-phosphate + H2O -> Dodecanoate (n-C12:0) + Glycerol 3-phosphate + H+  (periplasm)
   Genes: WP_068609385.1

93. Phospholipase A1 (phosphatidylglycerol, n-C12:0) (periplasm)
   H2O + Phosphatidylglycerol (didodecanoyl, n-C12:0) -> 2-Acyl-sn-glycero-3-phosphoglycerol (n-C12:0) + Dodecanoate (n-C12:0) + H+  (periplasm)

94. Cardiolipin synthase (periplasmic, n-C14:0)
   2 Phosphatidylglycerol (ditetradecanoyl, n-C14:0) <-> Cardiolipin (tetratetradecanoyl, n-C14:0) + Glycerol  (periplasm)
   Genes: WP_068609850.1

95. Cardiolipin hydrolase (periplasm, n-C14:0)
   Cardiolipin (tetratetradecanoyl, n-C14:0) + H2O -> H+ + 1,2-ditetradecanoyl-sn-glycerol 3-phosphate + Phosphatidylglycerol (ditetradecanoyl, n-C14:0)  (periplasm)

96. Phospholipase A2 (phosphatidate, n-C14:0) (periplasm), EC 3.1.1.4
   H2O + 1,2-ditetradecanoyl-sn-glycerol 3-phosphate -> 1-tetradecanoyl-sn-glycerol 3-phosphate + H+ + Tetradecanoate (n-C14:0)  (periplasm)

97. Lysophospholipase L1 (2-acylglycerophosphotidate, n-C14:0) (periplasm), EC 3.1.1.5
   1-tetradecanoyl-sn-glycerol 3-phosphate + H2O -> Glycerol 3-phosphate + H+ + Tetradecanoate (n-C14:0)  (periplasm)
   Genes: WP_068609385.1

98. Phospholipase A1 (phosphatidylglycerol, n-C14:0) (periplasm)
   H2O + Phosphatidylglycerol (ditetradecanoyl, n-C14:0) -> 2-Acyl-sn-glycero-3-phosphoglycerol (n-C14:0) + H+ + Tetradecanoate (n-C14:0)  (periplasm)

99. Cardiolipin synthase (periplasmic, n-C14:1)
   2 Phosphatidylglycerol (ditetradec-7-enoyl, n-C14:1) <-> Cardiolipin (tetratetradec-7-enoyl, n-C14:1) + Glycerol  (periplasm)
   Genes: WP_068609850.1

100. Cardiolipin hydrolase (periplasm, n-C14:1)
   Cardiolipin (tetratetradec-7-enoyl, n-C14:1) + H2O -> H+ + 1,2-ditetradec-7-enoyl-sn-glycerol 3-phosphate + Phosphatidylglycerol (ditetradec-7-enoyl, n-C14:1)  (periplasm)

101. Phospholipase A2 (phosphatidate, n-C14:1) (periplasm), EC 3.1.1.4
   H2O + 1,2-ditetradec-7-enoyl-sn-glycerol 3-phosphate -> 1-tetradec-7-enoyl-sn-glycerol 3-phosphate + H+ + Tetradecenoate (n-C14:1)  (periplasm)

102. Lysophospholipase L1 (2-acylglycerophosphotidate, n-C14:1) (periplasm), EC 3.1.1.5
   1-tetradec-7-enoyl-sn-glycerol 3-phosphate + H2O -> Glycerol 3-phosphate + H+ + Tetradecenoate (n-C14:1)  (periplasm)
   Genes: WP_068609385.1

103. Phospholipase A1 (phosphatidylglycerol, n-C14:1) (periplasm)
   H2O + Phosphatidylglycerol (ditetradec-7-enoyl, n-C14:1) -> 2-Acyl-sn-glycero-3-phosphoglycerol (n-C14:1) + H+ + Tetradecenoate (n-C14:1)  (periplasm)

104. Cardiolipin synthase (periplasmic, n-C16:0)
   2 Phosphatidylglycerol (dihexadecanoyl, n-C16:0) <-> Cardiolipin (tetrahexadecanoyl, n-C16:0) + Glycerol  (periplasm)
   Genes: WP_068609850.1

105. Cardiolipin hydrolase (periplasm, n-C16:0)
   Cardiolipin (tetrahexadecanoyl, n-C16:0) + H2O -> H+ + 1,2-dihexadecanoyl-sn-glycerol 3-phosphate + Phosphatidylglycerol (dihexadecanoyl, n-C16:0)  (periplasm)

106. Phosphatidate phosphatase (periplasmic, n-C16:0), EC 3.1.3.4
   H2O + 1,2-dihexadecanoyl-sn-glycerol 3-phosphate -> 1,2-Diacyl-sn-glycerol (dihexadecanoyl, n-C16:0) + Phosphate  (periplasm)
   Genes: WP_082955578.1

107. Phospholipase A2 (phosphatidate, n-C16:0) (periplasm), EC 3.1.1.4
   H2O + 1,2-dihexadecanoyl-sn-glycerol 3-phosphate -> 1-hexadecanoyl-sn-glycerol 3-phosphate + H+ + Hexadecanoate (n-C16:0)  (periplasm)

108. Lysophospholipase L1 (2-acylglycerophosphotidate, n-C16:0) (periplasm), EC 3.1.1.5
   1-hexadecanoyl-sn-glycerol 3-phosphate + H2O -> Glycerol 3-phosphate + H+ + Hexadecanoate (n-C16:0)  (periplasm)
   Genes: WP_068609385.1

109. Phospholipase A1 (phosphatidylglycerol, n-C16:0) (periplasm)
   H2O + Phosphatidylglycerol (dihexadecanoyl, n-C16:0) -> 2-Acyl-sn-glycero-3-phosphoglycerol (n-C16:0) + H+ + Hexadecanoate (n-C16:0)  (periplasm)

110. Cardiolipin synthase (periplasmic, n-C16:1)
   2 Phosphatidylglycerol (dihexadec-9-enoyl, n-C16:1) <-> Cardiolipin (tetrahexadec-9-enoyl, n-C16:1) + Glycerol  (periplasm)
   Genes: WP_068609850.1

111. Cardiolipin hydrolase (periplasm, n-C16:1)
   Cardiolipin (tetrahexadec-9-enoyl, n-C16:1) + H2O -> H+ + 1,2-dihexadec-9-enoyl-sn-glycerol 3-phosphate + Phosphatidylglycerol (dihexadec-9-enoyl, n-C16:1)  (periplasm)

112. Phosphatidate phosphatase (periplasmic, n-C16:1)
   H2O + 1,2-dihexadec-9-enoyl-sn-glycerol 3-phosphate -> 1,2-Diacyl-sn-glycerol (dihexadec-9-enoyl, n-C16:1) + Phosphate  (periplasm)
   Genes: WP_082955578.1

113. Phospholipase A2 (phosphatidate, n-C16:1) (periplasm)
   H2O + 1,2-dihexadec-9-enoyl-sn-glycerol 3-phosphate -> 1-hexadec-9-enoyl-sn-glycerol 3-phosphate + H+ + Hexadecenoate (n-C16:1)  (periplasm)

114. Lysophospholipase L1 (2-acylglycerophosphotidate, n-C16:1) (periplasm)
   1-hexadec-9-enoyl-sn-glycerol 3-phosphate + H2O -> Glycerol 3-phosphate + H+ + Hexadecenoate (n-C16:1)  (periplasm)
   Genes: WP_068609385.1

115. Phospholipase A1 (phosphatidylglycerol, n-C16:1) (periplasm)
   H2O + Phosphatidylglycerol (dihexadec-9-enoyl, n-C16:1) -> 2-Acyl-sn-glycero-3-phosphoglycerol (n-C16:1) + H+ + Hexadecenoate (n-C16:1)  (periplasm)

116. Cardiolipin synthase (periplasmic, n-C18:0)
   2 Phosphatidylglycerol (dioctadecanoyl, n-C18:0) <-> Cardiolipin (tetraoctadecanoyl, n-C18:0) + Glycerol  (periplasm)
   Genes: WP_068609850.1

117. Cardiolipin hydrolase (periplasm, n-C18:0)
   Cardiolipin (tetraoctadecanoyl, n-C18:0) + H2O -> H+ + 1,2-dioctadecanoyl-sn-glycerol 3-phosphate + Phosphatidylglycerol (dioctadecanoyl, n-C18:0)  (periplasm)

118. Phosphatidate phosphatase (periplasmic, n-C18:0)
   H2O + 1,2-dioctadecanoyl-sn-glycerol 3-phosphate -> 1,2-Diacyl-sn-glycerol (dioctadecanoyl, n-C18:0) + Phosphate  (periplasm)
   Genes: WP_082955578.1

119. Phospholipase A2 (phosphatidate, n-C18:0) (periplasm), EC 3.1.1.4
   H2O + 1,2-dioctadecanoyl-sn-glycerol 3-phosphate -> 1-octadecanoyl-sn-glycerol 3-phosphate + H+ + Octadecanoate (n-C18:0)  (periplasm)

120. Lysophospholipase L1 (2-acylglycerophosphotidate, n-C18:0) (periplasm), EC 3.1.1.5
   1-octadecanoyl-sn-glycerol 3-phosphate + H2O -> Glycerol 3-phosphate + H+ + Octadecanoate (n-C18:0)  (periplasm)
   Genes: WP_068609385.1

121. Phospholipase A1 (phosphatidylglycerol, n-C18:0) (periplasm)
   H2O + Phosphatidylglycerol (dioctadecanoyl, n-C18:0) -> 2-Acyl-sn-glycero-3-phosphoglycerol (n-C18:0) + H+ + Octadecanoate (n-C18:0)  (periplasm)

122. Cardiolipin synthase (periplasmic, n-C18:1)
   2 Phosphatidylglycerol (dioctadec-11-enoyl, n-C18:1) <-> Cardiolipin (tetraoctadec-11-enoyl, n-C18:1) + Glycerol  (periplasm)
   Genes: WP_068609850.1

123. Cardiolipin hydrolase (periplasm, n-C18:1)
   Cardiolipin (tetraoctadec-11-enoyl, n-C18:1) + H2O -> H+ + 1,2-dioctadec-11-enoyl-sn-glycerol 3-phosphate + Phosphatidylglycerol (dioctadec-11-enoyl, n-C18:1)  (periplasm)

124. Phosphatidate phosphatase (periplasmic, n-C18:1)
   H2O + 1,2-dioctadec-11-enoyl-sn-glycerol 3-phosphate -> 1,2-Diacyl-sn-glycerol (dioctadec-11-enoyl, n-C18:1) + Phosphate  (periplasm)
   Genes: WP_082955578.1

125. Phospholipase A2 (phosphatidate, n-C18:1) (periplasm)
   H2O + 1,2-dioctadec-11-enoyl-sn-glycerol 3-phosphate -> 1-octadec-11-enoyl-sn-glycerol 3-phosphate + H+ + Octadecenoate (n-C18:1)  (periplasm)

126. Lysophospholipase L1 (2-acylglycerophosphotidate, n-C18:1) (periplasm)
   1-octadec-11-enoyl-sn-glycerol 3-phosphate + H2O -> Glycerol 3-phosphate + H+ + Octadecenoate (n-C18:1)  (periplasm)
   Genes: WP_068609385.1

127. Phospholipase A1 (phosphatidylglycerol, n-C18:1) (periplasm)
   H2O + Phosphatidylglycerol (dioctadec-11-enoyl, n-C18:1) -> 2-Acyl-sn-glycero-3-phosphoglycerol (n-C18:1) + H+ + Octadecenoate (n-C18:1)  (periplasm)

128. Phosphatidylglycerol phosphate phosphatase (periplasm, n-C14:0)
   H2O + Phosphatidylglycerophosphate (ditetradecanoyl, n-C14:0) -> Phosphatidylglycerol (ditetradecanoyl, n-C14:0) + Phosphate  (periplasm)
   Genes: WP_082955578.1

129. Phosphatidylglycerol phosphate phosphatase (periplasm, n-C14:1)
   H2O + Phosphatidylglycerophosphate (ditetradec-7-enoyl, n-C14:1) -> Phosphatidylglycerol (ditetradec-7-enoyl, n-C14:1) + Phosphate  (periplasm)
   Genes: WP_082955578.1

130. Phosphatidylglycerol phosphate phosphatase (periplasm, n-C16:0), EC 3.1.3.27
   H2O + Phosphatidylglycerophosphate (dihexadecanoyl, n-C16:0) -> Phosphatidylglycerol (dihexadecanoyl, n-C16:0) + Phosphate  (periplasm)
   Genes: WP_082955358.1 or WP_082955578.1

131. Phosphatidylglycerol phosphate phosphatase (periplasm, n-C16:1), EC 3.1.3.27
   H2O + Phosphatidylglycerophosphate (dihexadec-9-enoyl, n-C16:1) -> Phosphatidylglycerol (dihexadec-9-enoyl, n-C16:1) + Phosphate  (periplasm)
   Genes: WP_082955358.1 or WP_082955578.1

132. Phosphatidylglycerol phosphate phosphatase (periplasm, n-C18:0), EC 3.1.3.27
   H2O + Phosphatidylglycerophosphate (dioctadecanoyl, n-C18:0) -> Phosphatidylglycerol (dioctadecanoyl, n-C18:0) + Phosphate  (periplasm)
   Genes: WP_082955358.1 or WP_082955578.1

133. Phosphatidylglycerol phosphate phosphatase (periplasm, n-C18:1), EC 3.1.3.27
   H2O + Phosphatidylglycerophosphate (dioctadec-11-enoyl, n-C18:1) -> Phosphatidylglycerol (dioctadec-11-enoyl, n-C18:1) + Phosphate  (periplasm)
   Genes: WP_082955358.1 or WP_082955578.1

134. Phospholipase A1 (phosphatidylethanolamine, n-C12:0) (periplasm)
   H2O + Phosphatidylethanolamine (didodecanoyl, n-C12:0) -> 2-Acyl-sn-glycero-3-phosphoethanolamine (n-C12:0) + Dodecanoate (n-C12:0) + H+  (periplasm)

135. Phospholipase A1 (phosphatidylethanolamine, n-C14:0) (periplasm)
   H2O + Phosphatidylethanolamine (ditetradecanoyl, n-C14:0) -> 2-Acyl-sn-glycero-3-phosphoethanolamine (n-C14:0) + H+ + Tetradecanoate (n-C14:0)  (periplasm)

136. Phospholipase A1 (phosphatidylethanolamine, n-C14:1) (periplasm)
   H2O + Phosphatidylethanolamine (ditetradec-7-enoyl, n-C14:1) -> 2-Acyl-sn-glycero-3-phosphoethanolamine (n-C14:1) + H+ + Tetradecenoate (n-C14:1)  (periplasm)

137. Phospholipase A1 (phosphatidylethanolamine, n-C16:0) (periplasm), EC 3.1.1.32
   H2O + Phosphatidylethanolamine (dihexadecanoyl, n-C16:0) -> 2-Acyl-sn-glycero-3-phosphoethanolamine (n-C16:0) + H+ + Hexadecanoate (n-C16:0)  (periplasm)

138. Phospholipase A1 (phosphatidylethanolamine, n-C16:1) (periplasm)
   H2O + Phosphatidylethanolamine (dihexadec-9enoyl, n-C16:1) -> 2-Acyl-sn-glycero-3-phosphoethanolamine (n-C16:1) + H+ + Hexadecenoate (n-C16:1)  (periplasm)

139. Phospholipase A1 (phosphatidylethanolamine, n-C18:0) (periplasm), EC 3.1.1.32
   H2O + Phosphatidylethanolamine (dioctadecanoyl, n-C18:0) -> 2-Acyl-sn-glycero-3-phosphoethanolamine (n-C18:0) + H+ + Octadecanoate (n-C18:0)  (periplasm)

140. Phospholipase A1 (phosphatidylethanolamine, n-C18:1) (periplasm)
   H2O + Phosphatidylethanolamine (dioctadec-11-enoyl, n-C18:1) -> 2-Acyl-sn-glycero-3-phosphoethanolamine (n-C18:1) + H+ + Octadecenoate (n-C18:1)  (periplasm)

141. Sulfite reductase
   5 H+ + 3 NADH + Sulfite -> 3 H2O + Hydrogen sulfide + 3 NAD+  (cytosol)

Genes: WP_068606723.1, WP_068606668.1, WP_068606968.1, WP_068609874.1, WP_068609850.1, WP_068610792.1, WP_068606347.1, WP_068608954.1, WP_068609478.1, WP_068607747.1, WP_068609385.1, WP_082955578.1, WP_082955358.1, WP_068607446.1, WP_068606246.1, WP_068609425.1